Arhgap42
Organism: Rattus norvegicus (translated from human by orthology)
Identifier: A0A8I6APV4

Regulation collected from pathway and interaction resources:
- E2f4 regulates transcription of Arhgap42 [HTRIdb; PMID 17531812]
- Foxp3 regulates transcription of Arhgap42 [HTRIdb; PMID 20554955]